Organism: Flavobacterium reichenbachii. Proteins placed by automatic annotation (unreviewed entries).

Member: tRNA (guanine(46)-N(7))-methyltransferase (EC 2.1.1.33). Genes: trmB (IW19_17235, A0A085ZRS8)
  guanosine(46) in tRNA + S-adenosyl-L-methionine = N(7)-methylguanosine(46) in tRNA + S-adenosyl-L-homocysteine [RHEA:42708]

Pathway: N(7)-methylguanine-tRNA biosynthesis (trna modification) in Flavobacterium reichenbachii.
